Organism: Amycolatopsis saalfeldensis. Proteins placed by automatic annotation (unreviewed entries).

Sub-pathway: CDP-diacylglycerol from sn-glycerol 3-phosphate
Step 3 of 3: phosphatidate cytidylyltransferase (EC 2.7.7.41). Genes: SAMN04489732_1436 (A0A1H8YSF4)
  a 1,2-diacyl-sn-glycero-3-phosphate + CTP + H(+) = a CDP-1,2-diacyl-sn-glycerol + diphosphate [RHEA:16229]

Pathway: CDP-diacylglycerol biosynthesis (phospholipid metabolism) in Amycolatopsis saalfeldensis.
